Pathway: Pyruvate metabolism - Francisella marina
KEGG pathway fmi00620
Organism: Francisella marina (Prokaryotes > Bacteria > other Gammaproteobacteria > Francisella)
Genes are placed on KEGG's reference pathway by orthology. The organism may not use every step.
Class: Metabolism > Carbohydrate metabolism

Pyruvate oxidation, pyruvate => acetyl-CoA (module M00307, complete in this genome):
1) Pyruvate + Thiamin diphosphate => 2-(alpha-Hydroxyethyl)thiamine diphosphate. Pyruvate + Thiamin diphosphate <=> 2-(alpha-Hydroxyethyl)thiamine diphosphate + CO2 (R00014, EC 1.2.4.1). Catalysed by pyruvate dehydrogenase E1 component: aceE (F0R74_06375).
2) 2-(alpha-Hydroxyethyl)thiamine diphosphate + Enzyme N6-(lipoyl)lysine <=> [Dihydrolipoyllysine-residue acetyltransferase] S-acetyldihydrolipoyllysine + Thiamin diphosphate (R03270, EC 1.2.4.1). Catalysed by pyruvate dehydrogenase E1 component: aceE.
3) [Dihydrolipoyllysine-residue acetyltransferase] S-acetyldihydrolipoyllysine <=> Acetyl-CoA + Enzyme N6-(dihydrolipoyl)lysine. Acetyl-CoA + Enzyme N6-(dihydrolipoyl)lysine <=> CoA + [Dihydrolipoyllysine-residue acetyltransferase] S-acetyldihydrolipoyllysine (R02569, EC 2.3.1.12). Catalysed by pyruvate dehydrogenase E2 component (dihydrolipoyllysine-residue acetyltransferase): aceF (F0R74_06370).
  Alternative to steps 1-3: Pyruvate => Acetyl-CoA. Pyruvate + CoA + NAD+ <=> Acetyl-CoA + CO2 + NADH + H+ (R00209, EC 1.2.1.104). Catalysed by pyruvate dehydrogenase E1 component: aceE; dihydrolipoyl dehydrogenase: lpdA (F0R74_06365); pyruvate dehydrogenase E2 component (dihydrolipoyllysine-residue acetyltransferase): aceF.
4) Enzyme N6-(dihydrolipoyl)lysine <=> Enzyme N6-(lipoyl)lysine. Enzyme N6-(dihydrolipoyl)lysine + NAD+ <=> Enzyme N6-(lipoyl)lysine + NADH + H+ (R07618, EC 1.8.1.4). Catalysed by dihydrolipoyl dehydrogenase: lpdA.

Phosphate acetyltransferase-acetate kinase pathway, acetyl-CoA => acetate (module M00579, complete in this genome):
1) Acetyl-CoA <=> Acetyl phosphate. Acetyl-CoA + Orthophosphate <=> CoA + Acetyl phosphate (R00230, EC 2.3.1.8). Catalysed by phosphate acetyltransferase: F0R74_09015.
2) Acetyl phosphate <=> Acetate. ATP + Acetate <=> ADP + Acetyl phosphate (R00315, EC 2.7.2.1). Catalysed by acetate kinase: F0R74_09010.

CAM (Crassulacean acid metabolism), dark (module M00168, complete in this genome):
1) Phosphoenolpyruvate + CO2 => Oxaloacetate. Orthophosphate + Oxaloacetate <=> H2O + Phosphoenolpyruvate + CO2 (R00345, EC 4.1.1.31). Catalysed by phosphoenolpyruvate carboxylase: F0R74_09460.
2) Oxaloacetate <=> (S)-Malate. (S)-Malate + NAD+ <=> Oxaloacetate + NADH + H+ (R00342, EC 1.1.1.37). Catalysed by malate dehydrogenase: mdh (F0R74_04020).

Further reactions:
  Pyruvate <=> Phosphoenolpyruvate. ATP + Pyruvate + Orthophosphate <=> AMP + Phosphoenolpyruvate + Diphosphate (R00206, EC 2.7.9.1). Catalysed by pyruvate, orthophosphate dikinase: F0R74_08660.
  Phosphoenolpyruvate => Pyruvate. ATP + Pyruvate <=> ADP + Phosphoenolpyruvate (R00200, EC 2.7.1.40). Catalysed by pyruvate kinase: pyk (F0R74_05435).
  Acetate <=> Acetyl adenylate. ATP + Acetate <=> Diphosphate + Acetyl adenylate (R00316, EC 6.2.1.1). Catalysed by acetyl-CoA synthetase: acs (F0R74_02525).
  Acetyl adenylate <=> Acetyl-CoA. Acetyl adenylate + CoA <=> AMP + Acetyl-CoA (R00236, EC 6.2.1.1). Catalysed by acetyl-CoA synthetase: acs.
  (S)-Malate <=> Pyruvate. (S)-Malate + NAD+ <=> Pyruvate + CO2 + NADH + H+ (R00214, EC 1.1.1.38). Catalysed by malate dehydrogenase (oxaloacetate-decarboxylating): F0R74_00610.
  Acetyl-CoA => Malonyl-CoA. ATP + Acetyl-CoA + HCO3- <=> ADP + Orthophosphate + Malonyl-CoA (R00742, EC 6.4.1.2). Catalysed by acetyl-CoA carboxylase, biotin carboxylase subunit: accC (F0R74_01205); acetyl-CoA carboxylase carboxyl transferase subunit alpha: F0R74_06445; acetyl-CoA carboxylase carboxyl transferase subunit beta: F0R74_09795; acetyl-CoA carboxylase biotin carboxyl carrier protein: accB (F0R74_01200).
  Acetyl-CoA => alpha-Isopropylmalate. alpha-Isopropylmalate + CoA <=> Acetyl-CoA + 3-Methyl-2-oxobutanoic acid + H2O (R01213, EC 2.3.3.13). Catalysed by 2-isopropylmalate synthase: F0R74_08650.
  (R)-Lactate => Pyruvate. (R)-Lactate + Acceptor <=> Pyruvate + Reduced acceptor (R00297, EC 1.1.99.6). Catalysed by D-lactate dehydrogenase: F0R74_04210.
  Oxaloacetate <=> Phosphoenolpyruvate. ATP + Oxaloacetate <=> ADP + Phosphoenolpyruvate + CO2 (R00341, EC 4.1.1.49). Catalysed by phosphoenolpyruvate carboxykinase (ATP): F0R74_01105.
  Phosphoenolpyruvate => Pyruvate. Nucleoside triphosphate + Pyruvate <=> NDP + Phosphoenolpyruvate (R02320, EC 2.7.1.40). Catalysed by pyruvate kinase: pyk.
  (S)-Malate <=> Fumarate. (S)-Malate <=> Fumarate + H2O (R01082, EC 4.2.1.2). Catalysed by fumarate hydratase, class I: F0R74_00125; fumarate hydratase, class II: fumC (F0R74_09505).
  (S)-Lactate => Pyruvate. (S)-Lactate + 2 Ferricytochrome c <=> Pyruvate + 2 Ferrocytochrome c + 2 H+ (R00196, EC 1.1.2.3). Catalysed by L-lactate dehydrogenase (cytochrome): F0R74_09490.
  Ethanol <=> Acetaldehyde. Ethanol + NAD+ <=> Acetaldehyde + NADH + H+ (R00754, EC 1.1.1.1). Catalysed by S-(hydroxymethyl)glutathione dehydrogenase / alcohol dehydrogenase: F0R74_00440.
  (R)-S-Lactoylglutathione => (R)-Lactate. (R)-S-Lactoylglutathione + H2O <=> Glutathione + (R)-Lactate (R01736, EC 3.1.2.6). Catalysed by hydroxyacylglutathione hydrolase: F0R74_05645.
  (R)-S-Lactoylglutathione <=> Methylglyoxal. (R)-S-Lactoylglutathione <=> Glutathione + Methylglyoxal (R02530, EC 4.4.1.5). Catalysed by lactoylglutathione lyase: F0R74_00140, gloA (F0R74_04920).

Compounds on the reference map, across all species:
Pyruvate; Acetyl-CoA; Acetate; Oxaloacetate; Succinate; Formate; Thiamin diphosphate; Phosphoenolpyruvate; Malonyl-CoA; Acetaldehyde; Fumarate; (S)-Malate; (S)-Lactate; Acetyl phosphate; (R)-Lactate; Acetoacetyl-CoA; (S)-Lactaldehyde; Ethanol; Methylglyoxal; (R)-Lactaldehyde; (R)-2-Hydroxybutane-1,2,4-tricarboxylate; (R)-2-Ethylmalate; alpha-Isopropylmalate; Acetylenedicarboxylate; (R)-S-Lactoylglutathione; 2-Hydroxyethylenedicarboxylate; 2-(alpha-Hydroxyethyl)thiamine diphosphate; Acetyl adenylate; 2-Propylmalate; Enzyme N6-(lipoyl)lysine; Enzyme N6-(dihydrolipoyl)lysine; [Dihydrolipoyllysine-residue acetyltransferase] S-acetyldihydrolipoyllysine

Modules complete in this genome:
  Phosphate acetyltransferase-acetate kinase pathway, acetyl-CoA => acetate (M00579)
  CAM (Crassulacean acid metabolism), dark (M00168)
  Pyruvate oxidation, pyruvate => acetyl-CoA (M00307)

Related pathways:
  Glycolysis / Gluconeogenesis; Citrate cycle (TCA cycle); Fatty acid biosynthesis; Alanine, aspartate and glutamate metabolism; Glycine, serine and threonine metabolism; Valine, leucine and isoleucine biosynthesis; Lysine biosynthesis; Glyoxylate and dicarboxylate metabolism; Propanoate metabolism; Butanoate metabolism; Nicotinate and nicotinamide metabolism
